16bestgem Undaria pinnatifida: GDP-mannose biosynthesis
Organism: Undaria pinnatifida
3 reactions and 12 genes.

1. beta-D-Glucose 6-phosphate ketol-isomerase (PGLUCISOM-RXN)
   α-D-glucose 6-phosphate <-> β-D-fructofuranose 6-phosphate  (cytosol)
   Genes: (UNPIN0170CG0110 and UNPIN0170CG0100) or (UNPIN0170CG0110) or (UNPIN0134CG0120) or (UNPIN0140CG0010) or (UNPIN0170CG0110 and UNPIN0170CG0100 and UNPIN0134CG0120) or (UNPIN0767CG0040) or (UNPIN0170CG0100)

2. D-mannose-6-phosphate aldose-ketose-isomerase (MANNPISOM-RXN)
   D-mannopyranose 6-phosphate <-> β-D-fructofuranose 6-phosphate  (cytosol)
   Genes: (UNPIN0254CG0010) or (UNPIN3658CG0010 and UNPIN0570CG0020) or (UNPIN0527CG0030) or (UNPIN0130CG0020) or (UNPIN0527CG0030 and UNPIN0254CG0010 and UNPIN0130CG0020 and UNPIN3658CG0010 and UNPIN0570CG0020) or (UNPIN3658CG0010) or (UNPIN0767CG0040)

3. D-Mannose 6-phosphate 1,6-phosphomutase (PHOSMANMUT-RXN)
   α-D-mannose 1-phosphate <-> D-mannopyranose 6-phosphate  (cytosol)
   Genes: (UNPIN0407CG0020) or (UNPIN0076CG0150)

Genes: UNPIN0254CG0010, UNPIN3658CG0010, UNPIN0570CG0020, UNPIN0527CG0030, UNPIN0130CG0020, UNPIN0767CG0040, UNPIN0170CG0110, UNPIN0170CG0100, UNPIN0134CG0120, UNPIN0140CG0010, UNPIN0407CG0020, UNPIN0076CG0150